Organism: Mycolicibacterium hippocampi. Proteins placed by automatic annotation (unreviewed entries).

Sub-pathway: phenylpyruvate from prephenate
Step 1 of 1: prephenate dehydratase (EC 4.2.1.51). Genes: pheA (MHIP_05670, A0A7I9ZGL6), pheA (HLY00_1123, A0A850PTH9)
  prephenate + H(+) = 3-phenylpyruvate + CO2 + H2O [RHEA:21648]

Pathway: L-phenylalanine biosynthesis (amino-acid biosynthesis) in Mycolicibacterium hippocampi.
